Organism: Solanum pennellii
Source: SpennelliiCyc enzyme list, placed on PMN pathways by enzyme name (computationally predicted pathway/genome database)

Reactions in order:
1. H2O + α-D-glucopyranose 1-phosphate => phosphate + D-glucopyranose (EC 3.1.3.10; location: periplasm (sensu Gram-negative Bacteria), cytosol)
   no enzyme is linked to this step in the database
2. a ubiquinone [inner membrane (sensu Gram-negative Bacteria)] + D-glucopyranose [out] => a ubiquinol [inner membrane (sensu Gram-negative Bacteria)] + D-glucono-1,5-lactone [out] (EC 1.1.5.2; location: inner membrane (sensu Gram-negative Bacteria))
   enzyme: glucose dehydrogenase, encoded by Sopen12g014550, Sopen03g032520, Sopen03g032540, Sopen06g027450
3. D-glucono-1,5-lactone + H2O => H+ + D-gluconate (EC 3.1.1.17; spontaneous)
4. D-glucopyranose + ATP => D-glucopyranose 6-phosphate + ADP + H+ (EC 2.7.1.1, 2.7.1.2)
   enzyme: hexokinase, encoded by Sopen07g002270, Sopen02g036410, Sopen03g039900, Sopen04g035010, Sopen11g024930, Sopen12g003460, Sopen06g024730
   follows step 1
5. α-D-glucopyranose 1-phosphate <=> D-glucopyranose 6-phosphate (EC 5.4.2.2)
   enzyme: phosphoglucomutase, encoded by Sopen03g002870, Sopen04g001040, Sopen04g016840, Sopen05g022920

Genes (15): Sopen12g014550, Sopen03g032520, Sopen03g032540, Sopen06g027450, Sopen07g002270, Sopen02g036410, Sopen03g039900, Sopen04g035010, Sopen11g024930, Sopen12g003460, Sopen06g024730, Sopen03g002870, Sopen04g001040, Sopen04g016840, Sopen05g022920

This is the pathway glucose and glucose-1-phosphate degradation

Identifier: GLUCOSE1PMETAB-PWY
Pathway class: Sugar Degradation
Linked pathways: α-D-glucopyranose 1-phosphate -> glycogen degradation I -> D-galactose degradation I (Leloir pathway)
Evidence in the reference record: experimental

Summary (from the reference record of this pathway):
General Background

It is well known that Escherichia coli can use glucose as a sole source of carbon and energy. The D isomer of glucose is widely found in nature and the β-D-glucopyranose anomer is predominant in aqueous solution [Franks87]. Exogenous β-D-glucopyranose enters the cell through outer membrane porins and is then actively transported into the cell via the inner membrane phosphotransferase system (PTS) which transforms it into β-D-glucose 6-phosphate as it crosses the cell membrane. β-D-glucose 6-phosphate is also produced biosynthetically during gluconeogenesis. β-D-glucose 6-phosphate is one of the basic precursor metabolites for biosynthetic pathways. It is also a substrate for the central degradative pathways glycolysis and the pentose phosphate cycle.

Escherichia coli can also grow on exogenously supplied glucose-1-phosphate (minimal medium containing glucose 1-phosphate) as sole carbon source [PMID 1648777]. Endogenous α-D-glucopyranose 1-phosphate is an intermediate in the metabolism of glycogen and D-galactose. It is a building block for the sugar nucleotide UDP-α-D-glucose, which is used in some biosynthetic pathways. Reviewed by Mayer, C. and W. Boos in [ECOSAL] (see below).

About This Pathway

The dashed line connecting D-glucose with β-D-glucopyranose is meant to show that the pathway is possible, but incompletely defined. The anomeric form (α or β) of the D-glucose product of EC 3.1.3.10 is not specified by the EC and it was not found in the literature for the indicated phosphatases. However, if α-D-glucopyranose is produced, it may either spontaneously convert to β-D-glucopyranose, or Escherichia coli aldose-1-epimerase (mutarotase, EC 5.1.3.3) could convert it to β-D-glucopyranose [PMID 7966338] and in [PMID 4711601].

Substrates β-D-glucopyranose and α-D-glucopyranose 1-phosphate may be derived from exogenous sources, or endogenously produced, as indicated by the input pathway links. In general, the ability to utilize sugars and their modes of utilization are strain-dependent in Escherichia coli.

Exogenous β-D-glucopyranose uptake via the PTS curbs the utilization of other exogenous sugars, which is known as the glucose effect. This effect is lost if β-D-glucopyranose becomes limiting. Under these conditions β-D-glucopyranose can also enter the cell without phosphorylation, via outer membrane porins and the Mgl ABC transporter (not shown).

Endogenous β-D-glucopyranose can be produced by pathways for the degradation of glucose-containing disaccharides such as maltose (see pathway glycogen degradation I) α,α-trehalose, α-lactose and melibiose, as shown in the pathway links. In contrast to exogenous β-D-glucopyranose which is phosphorylated by the PTS, endogenous β-D-glucopyranose is phosphorylated by glucokinase before entering central metabolism, as shown in the pathway links (in [PMID 9023215]). More recently, a role for glucokinase and glucose in a complex regulatory mechanism for maltose utilization involving Glk, MalT, Mlc and PtsG has been proposed [PMID 19028900].

It is possible that high levels of β-D-glucopyranose could accumulate inside the cell under certain conditions. It has been shown that the maltose acetyltransferase product of gene maa efficiently acetylates both maltose and β-D-glucopyranose (not shown). Evidence suggests that acetylation could be a detoxification mechanism in which acetylated β-D-glucopyranose diffuses from the cell [PMID 7012137, 1856235].

There is evidence that β-D-glucopyranose can be oxidized to D-glucono-1,5-lactone (glucono-δ-lactone) by inner membrane glucose dehydrogenase. However, the fate of the D-glucono-1,5-lactone remains unclear. It has been reported that membrane vesicles from glucose-grown Escherichia coli oxidized glucose to gluconate in the presence of pyrroloquinoline quinone, a cofactor for glucose dehydrogenase [PMID 3926746]. A gluconolactonase (EC 3.1.1.17) has been partially characterized in Escherichia coli, but its D-gluconate product was not specifically identified [PMID 4625870] and no gene encoding this enzyme has been identified. D-gluconate can be degraded by a glucose utilization pathway that was described early [PMID 14882337], as shown in the pathway link. In addition, more recent work suggested possible excretion of D-gluconate although this compound was not specifically identified [PMID 20215780].

α-D-glucopyranose 1-phosphate is reversibly converted by phosphoglucomutase to α-D-glucose 6-phosphate. α-D-glucopyranose 1-phosphate is used in glycogen biosynthesis (see glycogen biosynthesis I (from ADP-D-Glucose)) and is produced during glycogen degradation (see glycogen degradation I). α-D-glucose 6-phosphate may spontaneously convert to β-D-glucose 6-phosphate in the physiological pH range [PMID 14275652]. In addition, a glucose-6-phosphate 1-epimerase had been identified in Escherichia coli ATCC 9637 that could catalyze this production of β-D-glucose 6-phosphate.

Several phosphatases may catalyze the production of D-glucose (anomeric form unspecified) from α-D-glucopyranose 1-phosphate. The product of gene agp is a periplasmic enzyme that scavenges glucose and allows Escherichia coli to grow with glucose-1-phosphate as sole carbon source [PMID 1648777] and in [PMID 12782623].

Reviewed in Mayer, C. and W. Boos (2005) "Hexose/Pentose and Hexitol/Pentitol Metabolism." EcoSal module 3.4.1 [ECOSAL].
